AMP biosynthesis via salvage pathway in Aestuariibaculum suncheonense

Class: Purine metabolism. Proteins placed by automatic annotation (unreviewed entries).

Sub-pathway: AMP from ADP
Step 1 of 1: adenylate kinase (EC 2.7.4.3). Genes: adk (ICJ84_02470, A0A8J6Q2Y4)
  AMP + ATP = 2 ADP [RHEA:12973]
